Roseitalea-porphyridii (paromita98/RECONSTRUCTION-OF-GENOME-SCALE-METABOLIC-MODEL): NAD salvage pathway III (to nicotinamide riboside)
Organism: Roseitalea porphyridii
17 reactions and 2 genes.

1. NAD+ phosphohydrolase (rxn00076_c0), EC 3.6.1.9, 3.6.1.19
   H2O + NAD => 2 H+ + AMP + Nicotinamide ribonucleotide  (cytosol)
   Genes: NZ_CP036532_1_2759122_2758496
   KEGG R00103; MetaNetX MNXR101861

2. Nicotinamide ribonucleotide phosphohydrolase (rxn01670_c0), EC 3.1.3.5
   H2O + Nicotinamide ribonucleotide => Phosphate + N-Ribosylnicotinamide  (cytosol)
   Genes: NZ_CP036532_1_3005524_3003995
   KEGG R02323; MetaNetX MNXR101970

3. Adenosine 5'-monophosphate phosphohydrolase (rxn00132_c0), EC 3.1.3.5
   H2O + AMP => Phosphate + Adenosine  (cytosol)
   Genes: NZ_CP036532_1_3005524_3003995
   KEGG R00183; MetaNetX MNXR102037

4. Cytidine-5'-monophosphate phosphohydrolase (rxn00363_c0), EC 3.1.3.5
   H2O + CMP => Phosphate + Cytidine  (cytosol)
   Genes: NZ_CP036532_1_3005524_3003995
   KEGG R00511; MetaNetX MNXR102034

5. Uridine 5'-monophosphate phosphohydrolase (rxn00708_c0), EC 3.1.3.5
   H2O + UMP => Phosphate + Uridine  (cytosol)
   Genes: NZ_CP036532_1_3005524_3003995
   KEGG R00963; MetaNetX MNXR102032

6. Inosine 5'-monophosphate phosphohydrolase (rxn00831_c0), EC 3.1.3.5
   H2O + IMP => Phosphate + Inosine  (cytosol)
   Genes: NZ_CP036532_1_3005524_3003995
   KEGG R01126; MetaNetX MNXR102030

7. Guanosine 5'-monophosphate phosphohydrolase (rxn00913_c0), EC 3.1.3.5
   H2O + GMP => Phosphate + Guanosine  (cytosol)
   Genes: NZ_CP036532_1_3005524_3003995
   KEGG R01227; MetaNetX MNXR100381

8. Thymidylate 5'-phosphohydrolase (rxn01145_c0), EC 3.1.3.5
   H2O + dTMP => Phosphate + Thymidine  (cytosol)
   Genes: NZ_CP036532_1_3005524_3003995
   KEGG R01569; MetaNetX MNXR102035

9. 2'-Deoxycytidine 5'-monophosphate phosphohydrolase (rxn01218_c0), EC 3.1.3.5
   H2O + dCMP => Phosphate + Deoxycytidine  (cytosol)
   Genes: NZ_CP036532_1_3005524_3003995
   KEGG R01664; MetaNetX MNXR102033

10. 2'-Deoxyguanosine 5'-monophosphate phosphohydrolase (rxn01445_c0), EC 3.1.3.5
   H2O + dGMP => Phosphate + Deoxyguanosine  (cytosol)
   Genes: NZ_CP036532_1_3005524_3003995
   KEGG R01968; MetaNetX MNXR102038

11. 2'-Deoxyadenosine 5'-monophosphate phosphohydrolase (rxn01507_c0), EC 3.1.3.5
   H2O + dAMP => Phosphate + Deoxyadenosine  (cytosol)
   Genes: NZ_CP036532_1_3005524_3003995
   KEGG R02088; MetaNetX MNXR102036

12. 2'-Deoxyuridine 5'-monophosphate phosphohydrolase (rxn01521_c0), EC 3.1.3.5
   H2O + dUMP => Phosphate + Deoxyuridine  (cytosol)
   Genes: NZ_CP036532_1_3005524_3003995
   KEGG R02102; MetaNetX MNXR102028

13. Xanthosine 5'-phosphate phosphohydrolase (rxn01961_c0), EC 3.1.3.5
   H2O + XMP => Phosphate + Xanthosine  (cytosol)
   Genes: NZ_CP036532_1_3005524_3003995
   KEGG R02719; MetaNetX MNXR102029

14. Deamino-NAD+ nucleotidohydrolase (rxn02154_c0), EC 3.6.1.9, 3.6.1.19
   H2O + Deamido-NAD => 2 H+ + AMP + Nicotinate ribonucleotide  (cytosol)
   Genes: NZ_CP036532_1_2759122_2758496
   KEGG R03004; MetaNetX MNXR97624

15. Nicotinate D-ribonucleotide phosphohydrolase (rxn02400_c0), EC 3.1.3.5
   H2O + Nicotinate ribonucleotide => Phosphate + Nicotinate D-ribonucleoside  (cytosol)
   Genes: NZ_CP036532_1_3005524_3003995
   KEGG R03346; MetaNetX MNXR102027

16. 5'-ribonucleotide phosphohydrolase (rxn05050_c0), EC 3.1.3.5
   H2O + 5'-Ribonucleotide => Phosphate + H+ + Ribonucleoside  (cytosol)
   Genes: NZ_CP036532_1_3005524_3003995
   KEGG R07297; MetaNetX MNXR110972

17. 5'-nucleotidase (dIMP) (rxn09010_c0), EC 3.1.3.5
   H2O + dIMP => Phosphate + Deoxyinosine  (cytosol)
   Genes: NZ_CP036532_1_3005524_3003995